Valine, leucine and isoleucine degradation in Celeribacter marinus IMCC 12053
Subsystem of EMBL GEMs Celeribacter marinus IMCC 12053, a genome-scale metabolic model of Celeribacter marinus IMCC 12053. It holds 4 reactions and 2 genes.
The model file names no subsystems; reactions are grouped by the subsystem or pathway that their identifiers have in BiGG, VMH, KEGG or MetaCyc, so a group may be only a fragment of its pathway.

1. 3-hydroxyacyl-CoA dehydratase (3-hydroxyisobutyryl-CoA) (mitochondria) (ECOAH12), EC 4.2.1.17
   H2O + 2-Methylprop-2-enoyl-CoA -> (S)-3-Hydroxyisobutyryl-CoA  (cytosol)

2. 2 Methylprop 2 enoyl CoA  2 Methylbut 2 enoyl CoA (ECOAH9ir), EC 4.2.1.17
   H2O + Trans-2-Methylbut-2-enoyl-CoA <-> (S)-3-Hydroxy-2-methylbutyryl-CoA  (cytosol)
   Genes: WP_062221129.1

3. 3 hydroxyacyl CoA dehydrogenase  2 Methylacetoacetyl CoA (HACD9), EC 1.1.1.35
   NAD+ + (S)-3-Hydroxy-2-methylbutyryl-CoA <-> H+ + NADH + 2-Methyl-3-acetoacetyl-CoA  (cytosol)

4. 2-Methylacetyl-CoA thiolase (MACCOAT), EC 2.3.1.9
   CoA + 2-Methyl-3-acetoacetyl-CoA -> Acetyl-CoA + Propanoyl-CoA  (cytosol)
   Genes: WP_062216884.1

Genes: WP_062221129.1, WP_062216884.1